Organism: Tripterygium wilfordii
Source: MapMan bin assignment (PLAZA 5.0)

Genes assigned to this bin (1):
- TWI14G1121

MapMan bin: RNA processing > organelle machinery > RNA modification > C-to-U RNA editing > PPR-type RNA editing factor activities > RNA editing factor (PDM2)
Identifier: 16.11.3.3.4.60
Parent bin: RNA processing > organelle machinery > RNA modification > C-to-U RNA editing > PPR-type RNA editing factor activities
